A0A3L6FUY9
Organism: Zea mays

Receptors in cell-cell communication lists:
A0A317YCM6: listed by PlantPhoneDB; from orthologs
B6SWR0: listed by PlantPhoneDB; from orthologs